Lipids in Streptosporangium amethystogenes NRRL B 2639
Subsystem of EMBL GEMs Streptosporangium amethystogenes NRRL B 2639, a genome-scale metabolic model of Streptosporangium amethystogenes NRRL B 2639. It holds 5 reactions and 4 genes.
The model file names no subsystems; reactions are grouped by the subsystem or pathway that their identifiers have in BiGG, VMH, KEGG or MetaCyc, so a group may be only a fragment of its pathway.

reaction | equation | compartment | EC | gene rule | PMID
Acetyl CoA C acyltransferase  decanoyl CoA | Acetyl-CoA + Decanoyl CoA <=> 3-Oxododecanoyl-CoA + Coenzyme A | cytosol | 2.3.1.16 | WP_030910980.1 | -
Acetyl CoA C acyltransferase  dodecanoyl CoA | Acetyl-CoA + Dodecanoyl CoA n C120CoA <=> 3-Oxotetradecanoyl-CoA + Coenzyme A | cytosol | - | WP_030910980.1 | -
Acyl CoA dehydrogenase  2 methylbutnoyl CoA | O2 + 2 2-Methylbutanoyl-CoA => 2 H2O + 2 Trans-2-Methylbut-2-enoyl-CoA | cytosol | 1.3.99.2 | WP_030908013.1 or WP_051753374.1 | -
Acyl CoA dehydrogenase  decanoyl CoA | Nicotinamide adenine dinucleotide + Decanoyl CoA <=> Trans-Dec-2-enoyl-CoA + H+ + Nicotinamide adenine dinucleotide - reduced | cytosol | 1.1.1, 1.3.99.3 | WP_030909673.1 | -
Acyl CoA dehydrogenase  dodecanoyl CoA | Nicotinamide adenine dinucleotide + Dodecanoyl CoA n C120CoA <=> H+ + Nicotinamide adenine dinucleotide - reduced + Trans Dodec 2 enoyl CoA | cytosol | - | WP_030909673.1 | -